Complex: Predicted complex AEBP2-BAZ2A-BPTF-EED and others
Organism: Homo sapiens
Complex Portal accession: CPX-13465

Components:
1. EPOP (Elongin BC and Polycomb repressive complex 2-associated protein, UniProt A6NHQ4)
2. PHF1 (PHD finger protein 1, UniProt O43189)
3. EED (Polycomb protein EED, UniProt O75530)
4. IL1A (Interleukin-1 alpha, UniProt P01583)
5. SMARCA1 (SWI/SNF-related matrix-associated actin-dependent regulator of chromatin subfamily A member 1, UniProt P28370)
6. BPTF (Nucleosome-remodeling factor subunit BPTF, UniProt Q12830)
7. SUZ12 (Polycomb protein SUZ12, UniProt Q15022)
8. EZH2 (Histone-lysine N-methyltransferase EZH2, UniProt Q15910)
9. SKIDA1 (SKI/DACH domain-containing protein 1, UniProt Q1XH10)
10. PHF19 (PHD finger protein 19, UniProt Q5T6S3)
11. MAMDC4 (Apical endosomal glycoprotein, UniProt Q6UXC1)
12. AEBP2 (Zinc finger protein AEBP2, UniProt Q6ZN18)
13. EZH1 (Histone-lysine N-methyltransferase EZH1, UniProt Q92800)
14. JARID2 (Protein Jumonji, UniProt Q92833)
15. LCOR (Ligand-dependent corepressor, UniProt Q96JN0)
16. BAZ2A (Bromodomain adjacent to zinc finger domain protein 2A, UniProt Q9UIF9)
17. MTF2 (Metal-response element-binding transcription factor 2, UniProt Q9Y483)

hu.MAP: huMAP3_15095.1
Evidence: machine learning method evidence used in automatic assertion (ECO:0008004)